Malonyl-CoA biosynthesis in Chryseobacterium taiwanense

Class: Lipid metabolism. Proteins placed by automatic annotation (unreviewed entries).

Sub-pathway: malonyl-CoA from acetyl-CoA
Step 1 of 1: biotin carboxylase (EC 6.3.4.14). Genes: RM51_03115 (A0A0B4DCX2)
  N(6)-biotinyl-L-lysyl-[protein] + hydrogencarbonate + ATP = N(6)-carboxybiotinyl-L-lysyl-[protein] + ADP + phosphate + H(+) [RHEA:13501]
Step 1 of 1: acetyl-CoA carboxytransferase (EC 2.1.3.15). Genes: accD (RM51_15310, A0A0B4E579), accA (RM51_03040, A0A0B4ED15)
  N(6)-carboxybiotinyl-L-lysyl-[protein] + acetyl-CoA = N(6)-biotinyl-L-lysyl-[protein] + malonyl-CoA [RHEA:54728]
